# augustus_masked-scaffold4543-abinit-gene-0.1 targets

Organism: Eragrostis tef
Source: PlantRegMap
Method: promoter motif matches that lie in conserved elements or pass the FunTFBS conservation filter

Targets with a functional binding site (FunTFBS) (7):
snap_masked-scaffold5907-abinit-gene-1.25, maker-scaffold2242-augustus-gene-1.16, maker-scaffold1191-augustus-gene-0.40, maker-scaffold409-augustus-gene-3.17, snap_masked-scaffold1675-abinit-gene-1.3, maker-scaffold9834-augustus-gene-0.4, snap_masked-scaffold2760-abinit-gene-1.32

Targets with a motif in a conserved element (27):
augustus_masked-scaffold1093-abinit-gene-0.15, augustus_masked-scaffold1336-abinit-gene-1.3, augustus_masked-scaffold6031-abinit-gene-0.19, maker-scaffold105-snap-gene-1.51, maker-scaffold11926-snap-gene-0.33, maker-scaffold12566-augustus-gene-0.17, maker-scaffold1756-augustus-gene-0.43, maker-scaffold2018-augustus-gene-1.32, maker-scaffold2205-snap-gene-1.47, maker-scaffold3223-snap-gene-0.40, maker-scaffold3548-augustus-gene-1.51, maker-scaffold376-snap-gene-1.35, maker-scaffold3793-augustus-gene-0.19, maker-scaffold387-augustus-gene-1.23, maker-scaffold466-augustus-gene-2.20, maker-scaffold4983-augustus-gene-0.27, maker-scaffold5014-augustus-gene-0.35, maker-scaffold5357-snap-gene-0.39, maker-scaffold555-augustus-gene-1.48, maker-scaffold5681-snap-gene-0.36, maker-scaffold6031-augustus-gene-0.61, maker-scaffold7047-snap-gene-0.37, maker-scaffold7613-augustus-gene-0.34, maker-scaffold7875-augustus-gene-0.25, maker-scaffold9510-augustus-gene-0.5,
snap_masked-scaffold1690-abinit-gene-0.7, snap_masked-scaffold587-abinit-gene-2.11
